# Protein homeostasis > protein quality control > mitochondrial Hsp70 chaperone system > chaperone (mtHsc70)

Organism: Olea europaea
Source: MapMan bin assignment (PLAZA 5.0)

Genes assigned to this bin (4):
- Oeu010202.1
- Oeu014205.1
- Oeu033796.1
- Oeu010514.1

Identifier: 19.1.3.1
Parent bin: Protein homeostasis > protein quality control > mitochondrial Hsp70 chaperone system
